One subsystem of Gut microbiome atlas model msp_0119, a genome-scale metabolic model of unclassified Acidaminococcaceae (metagenomic species pangenome msp_0119): 6 reactions.
The model file names no subsystems; reactions are grouped by the subsystem or pathway that their identifiers have in BiGG, VMH, KEGG or MetaCyc, so a group may be only a fragment of its pathway.

reaction | equation | compartment | EC | gene rule | PMID
ATP:D-glucose 6-phosphotransferase | ATP + D-Glucose => ADP + D-glucose-6-phosphate | cytosol | 2.7.1.1, 2.7.1.2 | - | -
1D-myo-Inositol 3-phosphate phosphahydrolase | H2O + Inositol 3-phosphate => Phosphate + H+ + L-Inositol | cytosol | 3.1.3.25 | - | -
dTTP:alpha-D-glucose-1-phosphate thymidylyltransferase | Glucose-1-phosphate + TTP <=> PPi + dTDPglucose | cytosol | 2.7.7.24, 2.7.7.33 | - | -
dTDPglucose 4,6-hydro-lyase | dTDPglucose => H2O + dTDP-4-oxo-6-deoxy-D-glucose | cytosol | 4.2.1.46 | - | -
dTDP-4-dehydro-6-deoxy-D-glucose 3,5-epimerase | dTDP-4-oxo-6-deoxy-D-glucose <=> dTDP-4-oxo-L-rhamnose | cytosol | 5.1.3.13 | - | -
dTDP-6-deoxy-L-mannose:NADP+ 4-oxidoreductase | NADPH + H+ + dTDP-4-oxo-L-rhamnose => NADP + dTDP-rhamnose | cytosol | 1.1.1.133 | - | -

Subsystem: Streptomycin biosynthesis